# LIF
Organism: Homo sapiens
Evidence: text mining, prediction, high-throughput screens or automatic expansion of pathway diagrams; not curated as such by hand
Identifier: P15018
Protein name: Leukemia inhibitory factor

Text-mined or predicted regulation:
1. HSF4 (Heat shock factor protein 4) represses transcription of LIF [GEREDB; PMID 16306048]
2. Transcription factors without a cited paper, each regulates transcription of LIF: EGR1 [ARACNe-GTEx, PAZAR, DoRothEA confidence D]; ESR1 [ENCODE-proximal]; ETS1 [RegNetwork, TRED, DoRothEA confidence D]; ETS2 [ARACNe-GTEx, RegNetwork, TRED, DoRothEA confidence D]; PAX6 [ReMap, DoRothEA confidence D]; TFAP2C [PAZAR, DoRothEA confidence D]